Organism: Brachypodium stacei
Source: PlantRegMap
Method: promoter scan with the factor's binding motif, no further support

Genes with the motif in their promoter (257):
Brast01G021900, Brast01G049300, Brast01G052200, Brast01G062800, Brast01G069200, Brast01G072500, Brast01G098600, Brast01G101300, Brast01G111200, Brast01G119500, Brast01G131800, Brast01G136900, Brast01G153300, Brast01G181600, Brast01G183100, Brast01G203200, Brast01G215000, Brast01G224500, Brast01G229300, Brast01G232700, Brast01G239400, Brast01G240800, Brast01G245300, Brast01G245600, Brast01G259200,
Brast01G260000, Brast01G267300, Brast01G270100, Brast01G274500, Brast01G275900, Brast01G276600, Brast01G340100, Brast01G343000, Brast01G343300, Brast01G344000, Brast01G348300, Brast01G355800, Brast01G362900, Brast01G372800, Brast01G375200, Brast01G377400, Brast01G392500, Brast01G409000, Brast01G409700, Brast02G003300, Brast02G011400, Brast02G012000, Brast02G025100, Brast02G027500, Brast02G037900,
Brast02G043300, Brast02G085900, Brast02G103900, Brast02G109500, Brast02G115600, Brast02G118600, Brast02G125200, Brast02G148600, Brast02G152700, Brast02G161700, Brast02G164400, Brast02G169900, Brast02G222600, Brast02G233600, Brast02G244400, Brast02G244900, Brast02G248800, Brast02G251100, Brast02G253800, Brast02G273800, Brast02G293900, Brast02G296500, Brast02G307200, Brast02G323600, Brast02G333700,
Brast02G362900, Brast02G384900, Brast02G391000, Brast03G023200, Brast03G034600, Brast03G054100, Brast03G068300, Brast03G079600, Brast03G095400, Brast03G095700, Brast03G099300, Brast03G103000, Brast03G106600, Brast03G123100, Brast03G125200, Brast03G130600, Brast03G138700, Brast03G147200, Brast03G150600, Brast03G157800, Brast03G157900, Brast03G158500, Brast03G164900, Brast03G191200, Brast03G200600,
Brast03G246700, Brast03G253400, Brast03G255800, Brast03G282700, Brast03G283600, Brast03G304700, Brast04G027800, Brast04G027900, Brast04G031100, Brast04G031200, Brast04G037000, Brast04G037100, Brast04G056300, Brast04G070000, Brast04G081200, Brast04G081300, Brast04G094100, Brast04G133300, Brast04G151600, Brast04G155900, Brast04G162300, Brast04G171900, Brast04G203800, Brast04G208500, Brast04G211100,
Brast04G212900, Brast04G215500, Brast04G223100, Brast04G226600, Brast04G231200, Brast04G239300, Brast04G253400, Brast04G286500, Brast04G291400, Brast04G335100, Brast05G008400, Brast05G019400, Brast05G019800, Brast05G020400, Brast05G021600, Brast05G044500, Brast05G046900, Brast05G049700, Brast05G052400, Brast05G064900, Brast05G069400, Brast05G069600, Brast05G083400, Brast05G105000, Brast05G111200,
Brast05G145600, Brast05G148300, Brast05G149900, Brast05G153900, Brast05G164400, Brast05G175100, Brast05G177800, Brast05G186600, Brast05G200500, Brast05G219000, Brast05G224900, Brast05G232600, Brast05G234100, Brast05G253100, Brast05G261100, Brast05G297100, Brast05G297900, Brast06G001000, Brast06G006500, Brast06G006600, Brast06G062600, Brast06G068400, Brast06G073300, Brast06G075900, Brast06G113500,
Brast06G146600, Brast06G156300, Brast06G156400, Brast06G161900, Brast06G193000, Brast06G204500, Brast06G209600, Brast06G230800, Brast07G009500, Brast07G011100, Brast07G045000, Brast07G056200, Brast07G061500, Brast07G062700, Brast07G068900, Brast07G073100, Brast07G080400, Brast07G083800, Brast07G096300, Brast07G098700, Brast07G101800, Brast07G120700, Brast07G142000, Brast07G142700, Brast07G147400,
Brast07G157700, Brast07G175100, Brast07G194500, Brast07G227800, Brast07G231400, Brast07G234000, Brast07G242900, Brast08G031300, Brast08G077900, Brast08G115300, Brast08G122700, Brast08G130200, Brast08G133700, Brast08G134200, Brast08G138800, Brast08G140900, Brast08G142100, Brast08G142700, Brast08G181300, Brast08G188600, Brast08G192300, Brast08G197100, Brast08G223100, Brast08G244500, Brast09G003500,
Brast09G018500, Brast09G021400, Brast09G040200, Brast09G042600, Brast09G049200, Brast09G062100, Brast09G063300, Brast09G095500, Brast09G099700, Brast09G115300, Brast09G119600, Brast09G155700, Brast09G168300, Brast09G181300, Brast09G196100, Brast09G242600, Brast09G263700, Brast09G263800, Brast09G265000, Brast09G266100, Brast10G006700, Brast10G022000, Brast10G043800, Brast10G045000, Brast10G052500,
Brast10G054300, Brast10G055300, Brast10G118100, Brast10G126500, Brast10G153100, Brast10G155400, Brast10G162300

Regulon: Brast04G222000 targets
